Arginine and proline metabolism in Enorma massiliensis ERR1022365
Subsystem of AGORA2 Enorma massiliensis ERR1022365, a genome-scale metabolic model of Enorma massiliensis ERR1022365, version 2.01. It holds 12 reactions and 13 genes.

1. 5-deoxyadenosine nuclosidase
   5-Deoxyadenosine + Water → 5-deoxyribose + Adenine  (cytosol)

2. acetylornithine transaminase, EC 2.6.1.11
   N(2)-acetyl-L-ornithine + 2-Oxoglutarate ⇌ 2-acetamido-5-oxopentanoate + L-glutamate  (cytosol)
   Genes: ERR1022365.contigs.RAST.CDS.1554

3. glutamate 5-kinase, EC 2.7.2.11
   ATP + L-glutamate → ADP + L-Glutamate 5-phosphate  (cytosol)
   Genes: ERR1022365.contigs.RAST.CDS.423

4. Glutamate-5-semialdehyde dehydrogenase, reversible, EC 1.2.1.41
   L-Glutamate 5-phosphate + proton + Nicotinamide adenine dinucleotide phosphate - reduced ⇌ L-Glutamate 5-semialdehyde + Nicotinamide adenine dinucleotide phosphate + hydrogenphosphate  (cytosol)
   Genes: ERR1022365.contigs.RAST.CDS.426

5. ornithine transacetylase, EC 2.3.1.35
   N(2)-acetyl-L-ornithine + L-glutamate ⇌ N-acetyl-L-glutamate(2-) + Ornithine  (cytosol)
   Genes: ERR1022365.contigs.RAST.CDS.1556

6. acetylglutamate kinase, EC 2.7.2.8
   N-acetyl-L-glutamate(2-) + ATP → N-acetyl-L-gamma-glutamyl phosphate(3-) + ADP  (cytosol)
   Genes: ERR1022365.contigs.RAST.CDS.1555

7. Arginine deiminase, EC 3.5.3.6
   L-arginine + Water → L-citrulline + Ammonium  (cytosol)
   Genes: ERR1022365.contigs.RAST.CDS.881

8. Carbamate kinase, EC 2.7.2.2
   ATP + Carbon dioxide + Ammonium ⇌ ADP + Carbamoyl phosphate + 2 proton  (cytosol)
   Genes: ERR1022365.contigs.RAST.CDS.987 or ERR1022365.contigs.RAST.CDS.989

9. L-Erythro-4-Hydroxyglutamate:2-Oxoglutarate Aminotransferase, EC 2.6.1.1
   2-Oxoglutarate + erythro-4-hydroxy-L-glutamate(1-) → 4-hydroxy-2-oxoglutarate(2-) + L-glutamate  (cytosol)
   Genes: ERR1022365.contigs.RAST.CDS.757 or ERR1022365.contigs.RAST.CDS.228 or ERR1022365.contigs.RAST.CDS.194

10. methylthioadenosine nucleosidase, EC 3.2.2.16
   5-Methylthioadenosine + Water → 5-Methylthio-D-ribose + Adenine  (cytosol)
   Genes: ERR1022365.contigs.RAST.CDS.1090 and ERR1022365.contigs.RAST.CDS.1090

11. L-ProlineNADP+ 5-oxidoreductase, EC 1.5.1.2
   Nicotinamide adenine dinucleotide phosphate + L-proline ⇌ 1-Pyrroline-5-carboxylate + 2 proton + Nicotinamide adenine dinucleotide phosphate - reduced  (cytosol)
   Genes: ERR1022365.contigs.RAST.CDS.1650

12. L-ProlineNAD+ 5-Oxidoreductase, EC 1.5.1.2, 1.5.99.8
   Nicotinamide adenine dinucleotide + L-proline → 1-Pyrroline-5-carboxylate + 2 proton + Nicotinamide adenine dinucleotide - reduced  (cytosol)
   Genes: ERR1022365.contigs.RAST.CDS.1650

Genes: ERR1022365.contigs.RAST.CDS.1555, ERR1022365.contigs.RAST.CDS.1554, ERR1022365.contigs.RAST.CDS.881, ERR1022365.contigs.RAST.CDS.987, ERR1022365.contigs.RAST.CDS.989, ERR1022365.contigs.RAST.CDS.757, ERR1022365.contigs.RAST.CDS.228, ERR1022365.contigs.RAST.CDS.194, ERR1022365.contigs.RAST.CDS.426, ERR1022365.contigs.RAST.CDS.423, ERR1022365.contigs.RAST.CDS.1090, ERR1022365.contigs.RAST.CDS.1556, ERR1022365.contigs.RAST.CDS.1650